MapMan bin: Cell cycle organisation > cytokinesis > phragmoplast disassembly > Katanin ATP-dependent microtubule severing complex > regulatory component
Species: Musa acuminata
Database: MapMan bin assignment (PLAZA 5.0)
Identifier: 13.4.4.2.2
Parent bin: Cell cycle organisation > cytokinesis > phragmoplast disassembly > Katanin ATP-dependent microtubule severing complex

Genes assigned to this bin (4):
Ma09_g24210, Ma03_g28310, Ma04_g05430, Ma01_g04190
